Pathway: Sphingolipid metabolism - Erysipelotrichaceae bacterium I46
KEGG pathway erb00600
Organism: Erysipelotrichaceae bacterium I46 (Prokaryotes > Bacteria > other Bacillota > unclassified Erysipelotrichaceae)
Projected from a reference pathway through KEGG orthologs, so not all of it need apply to this organism.
Class: Metabolism > Lipid metabolism

Reactions
* Digalactosylceramide => Galactosylceramide. Digalactosylceramide + H2O <=> Galactosylceramide + D-Galactose (R04019, EC 3.2.1.22). Catalysed by alpha-galactosidase: A4V01_17700.
* Sulfatide => Galactosylceramide. Sulfatide + H2O <=> Galactosylceramide + Sulfate (R04856, EC 3.1.6.1). Catalysed by arylsulfatase: A4V01_18005.
* alpha-D-Galactosyl-(1->4)-beta-D-galactosyl-(1->4)-beta-D-glucosyl-(1<->1)-ceramide => Lactosylceramide. alpha-D-Galactosyl-(1->4)-beta-D-galactosyl-(1->4)-beta-D-glucosyl-(1<->1)-ceramide + H2O <=> D-Galactose + Lactosylceramide (R03618, EC 3.2.1.22). Catalysed by alpha-galactosidase: A4V01_17700.
